One subsystem of AGORA2 Roseomonas mucosa ATCC BAA 692, a genome-scale metabolic model of Roseomonas mucosa ATCC BAA 692, version 2.01: 4 reactions and 11 genes.

1. NG,NG-Dimethyl-L-arginine dimethylamidohydrolase, EC 3.5.3.18
   NG,NG-Dimethyl-L-arginine + H2O <-> L-citrulline + Dimethylamine  (cytosol)
   Genes: g.242544.CDS.4

2. Malonate decarboxylase, EC 4.1.1.89
   Malonate + H+ -> Acetate + CO2  (cytosol)
   Genes: g.242544.CDS.3191 and g.242544.CDS.3460 and g.242544.CDS.3836 and g.242544.CDS.3217 and g.242544.CDS.3783 and g.242544.CDS.3577 and g.242544.CDS.3781

3. NADPH protein-disulfide oxidoreductase
   NADP+ + Protein dithiol <-> H+ + NADPH + Protein disulfide  (cytosol)
   Genes: g.242544.CDS.743

4. Peptide-methionine thioredoxin-disulfide S-oxidoreductase
   H2O + Peptide-L-methionine + Oxidized thioredoxin <-> Peptide-L-methionine (R)-S-oxide + Reduced thioredoxin  (cytosol)
   Genes: g.242544.CDS.91 or g.242544.CDS.1036

Subsystem: Others